Protoporphyrin-IX biosynthesis in Saccharothrix australiensis

Class: Porphyrin-containing compound metabolism. Proteins placed by automatic annotation (unreviewed entries).

Sub-pathway: 5-aminolevulinate from L-glutamyl-tRNA(Glu)
Step 1 of 2: glutamyl-tRNA reductase (EC 1.2.1.70). Genes: hemA (C8E97_6638, A0A495W898)
  (S)-4-amino-5-oxopentanoate + tRNA(Glu) + NADP(+) = L-glutamyl-tRNA(Glu) + NADPH + H(+) [RHEA:12344]
Step 2 of 2: glutamate-1-semialdehyde 2,1-aminomutase (EC 5.4.3.8). Genes: hemL (C8E97_6624, A0A495W888)
  (S)-4-amino-5-oxopentanoate = 5-aminolevulinate [RHEA:14265]

Sub-pathway: coproporphyrinogen-III from 5-aminolevulinate
Step 1 of 4: porphobilinogen synthase (EC 4.2.1.24). Genes: C8E97_6635 (A0A495WB03)
  2 5-aminolevulinate = porphobilinogen + 2 H2O + H(+) [RHEA:24064]
Step 4 of 4: uroporphyrinogen decarboxylase (EC 4.1.1.37). Genes: hemE (C8E97_2034, A0A495VW05)
  uroporphyrinogen III + 4 H(+) = coproporphyrinogen III + 4 CO2 [RHEA:19865]
